Organism: Methylocella silvestris BL2, genome GCF_000021745.1 (Alphaproteobacteria); 9 of 11 orthologous groups of one pathway present.

- Gdh, Glucose 1-dehydrogenase (COG1063; EC 1.1.1.47): MSIL_RS09315 (WP_012590842.1, 345 aa), MSIL_RS10470 (WP_012591061.1, 315 aa)
- Gld, Glucose 1-dehydrogenase (COG2303; EC 1.1.5.9): MSIL_RS01050 (WP_012589255.1, 535 aa), MSIL_RS08365 (WP_012590659.1, 522 aa)
- Gnl, Gluconolactonase (COG3386; EC 3.1.1.17): MSIL_RS07180 (WP_012590440.1, 325 aa)
- GntK, Gluconate kinase (COG3265; EC 2.7.1.12): MSIL_RS15440 (WP_012592007.1, 196 aa)
- Gad, Gluconate dehydratase (COG4948; EC 4.2.1.39): MSIL_RS14285 (WP_012591795.1, 334 aa)
- CutA, Glyceraldehyde dehydrogenase large chain (COG1529; EC 1.2.99.8): MSIL_RS06545 (WP_041368637.1, 921 aa), MSIL_RS12560 (WP_012591458.1, 731 aa), MSIL_RS17155 (WP_012592346.1, 731 aa), MSIL_RS18225 (WP_012592542.1, 746 aa)
- CutB, Glyceraldehyde dehydrogenase medium chain (COG1319; EC 1.2.99.8): MSIL_RS18230 (WP_012592543.1, 338 aa)
- CutC, Glyceraldehyde dehydrogenase small chain (COG2080; EC 1.2.99.8): MSIL_RS06540 (WP_012590314.1, 173 aa), MSIL_RS12565 (WP_012591459.1, 159 aa), MSIL_RS17160 (WP_012592347.1, 155 aa), MSIL_RS18235 (WP_012592544.1, 179 aa)
- GckA, Glycerate 2-kinase (COG2379; EC 2.7.1.165): MSIL_RS08735 (WP_012590732.1, 421 aa)
Not found in this genome: GntF (COG1070), GarK (COG1929)

Pathway or system: Non-phosphorylated Entner-Doudoroff pathway.
